Peinf101Scf02242g00014 targets (part 3 of 6)
Petunia inflata, PlantRegMap

Method: promoter scan with the factor's binding motif, no further support

Genes with the motif in their promoter, continued:
Peinf101Scf00590g23005, Peinf101Scf00796g01032, Peinf101Scf00015g02020, Peinf101Ctg13470270g00001, Peinf101Scf00637g03001, Peinf101Scf02191g01050, Peinf101Scf00445g11008, Peinf101Scf01046g07008, Peinf101Scf00657g05018, Peinf101Scf00647g09010, Peinf101Scf00506g02008, Peinf101Scf01464g00009, Peinf101Scf00255g06072, Peinf101Scf02279g01006, Peinf101Scf01123t10001, Peinf101Scf01307g06009, Peinf101Scf01112g00001, Peinf101Scf00661g00018, Peinf101Scf00094g02025, Peinf101Scf00160g01009, Peinf101Scf03994g03026, Peinf101Scf00038t15001, Peinf101Scf01320g04010, Peinf101Scf00482g04019, Peinf101Scf05577g00056,
Peinf101Scf00750g06034, Peinf101Scf00049g05043, Peinf101Scf00265g01036, Peinf101Scf00532g08006, Peinf101Scf01143g01017, Peinf101Scf00461g04013, Peinf101Scf01336g00022, Peinf101Scf01853g01018, Peinf101Scf03769t00001, Peinf101Scf00102g07001, Peinf101Scf00046g07026, Peinf101Scf00652g02001, Peinf101Scf00680g07021, Peinf101Scf00554g03005, Peinf101Scf00022g03029, Peinf101Scf01047g03026, Peinf101Scf00058g00006, Peinf101Scf01161g03019, Peinf101Scf01775g09027, Peinf101Scf01458g00005, Peinf101Scf00068g04017, Peinf101Scf09523g00004, Peinf101Scf03118t00001, Peinf101Scf00650g18028, Peinf101Scf00145g18030,
Peinf101Scf00150g03014, Peinf101Scf00519g01010, Peinf101Scf00400g01006, Peinf101Scf00650g22051, Peinf101Scf00404g00045, Peinf101Scf01487g01013, Peinf101Scf03432g00019, Peinf101Scf01230g02049, Peinf101Scf00982g03029, Peinf101Scf02008g05002, Peinf101Scf00731g00004, Peinf101Scf00577g03009, Peinf101Scf00445t19001, Peinf101Scf01234g02023, Peinf101Scf00303g16003, Peinf101Scf00650g22045, Peinf101Scf00986g00010, Peinf101Scf00750g01018, Peinf101Scf00966g00008, Peinf101Scf00633g03022, Peinf101Scf02456g00014, Peinf101Scf05363g00046, Peinf101Scf00961g08049, Peinf101Scf03600g00001, Peinf101Scf00532g05011,
Peinf101Scf01271g03007, Peinf101Scf00797g05009, Peinf101Scf01365g01006, Peinf101Scf01633g10028, Peinf101Scf00614g13006, Peinf101Scf00055g18007, Peinf101Scf00582g03026, Peinf101Scf00661g01004, Peinf101Scf00418g00009, Peinf101Scf00206t09001, Peinf101Scf02898g00002, Peinf101Scf02591g00032, Peinf101Scf02631g05031, Peinf101Scf00526g06023, Peinf101Scf00235g10001, Peinf101Scf00260g12014, Peinf101Scf00244g00017, Peinf101Scf00791g03023, Peinf101Scf00235g13016, Peinf101Scf01514g01018, Peinf101Scf03954g00001, Peinf101Scf00889g11040, Peinf101Scf00140g24013, Peinf101Scf00450g00007, Peinf101Scf00003g01008,
Peinf101Scf04017g00045, Peinf101Scf01755g00027, Peinf101Scf00067g10009, Peinf101Scf02205g00010, Peinf101Scf00926g07008, Peinf101Scf02569g00019, Peinf101Scf00600g08002, Peinf101Scf00394g01001, Peinf101Scf01482g02029, Peinf101Scf00559g16009, Peinf101Scf00889g06004, Peinf101Scf00506g20009, Peinf101Scf03754g01006, Peinf101Scf00255t06022, Peinf101Scf02573g01021, Peinf101Scf00056g19005, Peinf101Scf00236g02010, Peinf101Scf00061g02023, Peinf101Scf00041g24007, Peinf101Scf03070t00001, Peinf101Scf04431g00005, Peinf101Scf00336g22002, Peinf101Ctg13782972g00004, Peinf101Scf00690t00001, Peinf101Scf01887g00014,
Peinf101Scf02318g00046, Peinf101Scf02582g00023, Peinf101Scf01261g00004, Peinf101Scf01201g05008, Peinf101Scf00435g03010, Peinf101Scf00652g10017, Peinf101Scf02092g00020, Peinf101Scf01278t05001, Peinf101Scf01933g01027, Peinf101Scf03731g00028, Peinf101Scf00129g03021, Peinf101Scf01016g01011, Peinf101Scf00889g11034, Peinf101Scf00732g00016, Peinf101Scf02095t00001, Peinf101Scf00468g04016, Peinf101Scf03942g00009, Peinf101Scf00774g03003, Peinf101Scf01786g04006, Peinf101Scf01559g01002, Peinf101Scf00255t06002, Peinf101Scf00221g11014, Peinf101Scf02809g02030, Peinf101Scf01982g03007, Peinf101Scf00692g11016,
Peinf101Scf00256g11009, Peinf101Scf01203t14001, Peinf101Scf02015g00019, Peinf101Scf00631g07016, Peinf101Scf01734g06016, Peinf101Scf00925g17011, Peinf101Scf00829g00019, Peinf101Scf00506g06031, Peinf101Scf00184g00009, Peinf101Scf00049g00022, Peinf101Scf00606g03009, Peinf101Scf01329t11001, Peinf101Scf01730g00030, Peinf101Scf01241g05003, Peinf101Scf05095g02026, Peinf101Scf00661g04042, Peinf101Scf00149g05035, Peinf101Scf00318g15021, Peinf101Scf00475t04001, Peinf101Scf01964g01034, Peinf101Scf01468g05038, Peinf101Scf05638g00009, Peinf101Scf01214g03015, Peinf101Scf00276g10019, Peinf101Scf00035g35011,
Peinf101Scf00268g02005, Peinf101Scf02008g05057, Peinf101Scf01192g08027, Peinf101Scf02395g03002, Peinf101Scf00146g12029, Peinf101Scf09094g00007, Peinf101Scf01468g06040, Peinf101Scf00149g01007, Peinf101Scf00062g10005, Peinf101Scf01262g09032, Peinf101Scf05102g00002, Peinf101Scf00665g22054, Peinf101Scf00301g00004, Peinf101Scf02160g03023, Peinf101Scf00665g09014, Peinf101Scf02091g01031, Peinf101Scf00428g00017, Peinf101Scf00889g16027, Peinf101Scf01329g00001, Peinf101Scf00027g02007, Peinf101Scf00391g05007, Peinf101Scf02534g03014, Peinf101Scf01166g07040, Peinf101Scf00457g13014, Peinf101Scf04736g01017,
Peinf101Scf03949g00008, Peinf101Scf01164g06022, Peinf101Scf00415g06003, Peinf101Scf00811g00011, Peinf101Scf00453g01011, Peinf101Scf01853g07007, Peinf101Scf00102g33002, Peinf101Scf00379g00001, Peinf101Scf00359g06028, Peinf101Scf00959g06018, Peinf101Scf01227g00005, Peinf101Scf05410g00027, Peinf101Scf01468g03030, Peinf101Scf01272g00026, Peinf101Scf01670g00004, Peinf101Scf00100g09013, Peinf101Scf00564g06001, Peinf101Scf00747g01005, Peinf101Scf00614g06021, Peinf101Scf00351g03019, Peinf101Scf00122g02023, Peinf101Scf00777t01002, Peinf101Scf01317g10025, Peinf101Scf03994g03020, Peinf101Scf02670g00024,
Peinf101Scf00813g01024, Peinf101Scf00586g10022, Peinf101Scf00376g00017, Peinf101Scf00620g05009, Peinf101Scf00984g05006, Peinf101Scf03425g00009, Peinf101Scf02318g08026, Peinf101Scf00925g08015, Peinf101Scf00594g00012, Peinf101Scf00244g17005, Peinf101Scf00614g01013, Peinf101Scf00206g05005, Peinf101Scf00458g00009, Peinf101Scf00102g57001, Peinf101Scf01826g00004, Peinf101Scf00266g00029, Peinf101Scf01007g04011, Peinf101Scf00676g00026, Peinf101Ctg13690639t00001, Peinf101Scf00692g13009, Peinf101Scf04403g03036, Peinf101Scf01416g04015, Peinf101Scf00864g01008, Peinf101Scf00035t03001, Peinf101Scf01019g00008,
Peinf101Scf00974g01012, Peinf101Scf02035g00042, Peinf101Scf01291g00018, Peinf101Scf00342g08005, Peinf101Scf00777g01016, Peinf101Scf00928g04024, Peinf101Scf02027g00002, Peinf101Scf01482g12004, Peinf101Scf00851g02015, Peinf101Scf00400g04007, Peinf101Scf00461g03032, Peinf101Scf00393g05013, Peinf101Scf00932g00011, Peinf101Scf01550g00012, Peinf101Scf00960g00012, Peinf101Scf01889g17041, Peinf101Scf00832g03002, Peinf101Scf00490g05002, Peinf101Scf00782g17022, Peinf101Scf00261g00026, Peinf101Scf00778g17004, Peinf101Scf00284g04027, Peinf101Scf00435g04009, Peinf101Scf00528g04002, Peinf101Scf00567g02043,
Peinf101Scf00049g14007, Peinf101Scf00361g01002, Peinf101Scf01254g09002, Peinf101Scf00261g13017, Peinf101Scf00041g02012, Peinf101Scf01130g00033, Peinf101Scf01510g02008, Peinf101Scf00187g02010, Peinf101Scf02681g00002, Peinf101Scf01110g04015, Peinf101Scf01336g01003, Peinf101Scf00019g24001, Peinf101Scf00056g04004, Peinf101Scf00490g00005, Peinf101Scf07184g00015, Peinf101Scf00650g26026, Peinf101Scf00211g05022, Peinf101Scf00394g07018, Peinf101Scf01614g01046, Peinf101Scf00384g07034, Peinf101Scf02008g00029, Peinf101Scf03917g00010, Peinf101Scf00809g00011, Peinf101Scf02496g00008, Peinf101Scf00101g03001,
Peinf101Scf00837g12018, Peinf101Scf01633g05019, Peinf101Scf00188g01001, Peinf101Scf00586g10024, Peinf101Scf00872g01009, Peinf101Scf00347g13003, Peinf101Scf00714g03018, Peinf101Scf00256g08006, Peinf101Scf04429g00011, Peinf101Scf00055g06016, Peinf101Scf00699g01032, Peinf101Scf00921g04006, Peinf101Scf00634g02015, Peinf101Scf00670g09024, Peinf101Scf03526g01038, Peinf101Scf01380g00021, Peinf101Scf04403g03063, Peinf101Scf00404g00015, Peinf101Scf00116g10028, Peinf101Scf03210g00006, Peinf101Scf00791g01030, Peinf101Scf00216g00011, Peinf101Scf00062g01001, Peinf101Scf00331g05013, Peinf101Scf03185g00002,
Peinf101Scf03185g00003, Peinf101Scf00061g07042, Peinf101Scf01642g05016, Peinf101Scf02972g00002, Peinf101Scf01889g02043, Peinf101Scf00443g09009, Peinf101Scf00332g00024, Peinf101Scf07337g00001, Peinf101Scf00714g05008, Peinf101Scf01272g05021, Peinf101Scf00181g06008, Peinf101Scf00363g04001, Peinf101Scf00710g03034, Peinf101Scf01086g02019, Peinf101Scf01142g01041, Peinf101Scf00175t00001, Peinf101Scf01933g03003, Peinf101Scf00500g13019, Peinf101Scf00145g23014, Peinf101Scf01065g00017, Peinf101Scf00479g01020, Peinf101Scf01050g08011, Peinf101Scf00288g15017, Peinf101Scf00356g00024, Peinf101Scf00191g47037,
Peinf101Scf00087g08013, Peinf101Scf00996t01001, Peinf101Scf01166g06044, Peinf101Scf00506g09025, Peinf101Scf00962g04037, Peinf101Scf00032g28023, Peinf101Scf00962g07040, Peinf101Scf01254g05003, Peinf101Scf01414g01010, Peinf101Scf00123g09009, Peinf101Scf00879g03009, Peinf101Scf00072g00013, Peinf101Scf00439g02012, Peinf101Scf01353g00016, Peinf101Scf01203g13029, Peinf101Scf01775g06026, Peinf101Scf01241g10004, Peinf101Scf00548g02019, Peinf101Scf00032g10010, Peinf101Scf00044g09011, Peinf101Scf00403g07009, Peinf101Scf00095g11034, Peinf101Scf00562g08019, Peinf101Ctg13818815g00003, Peinf101Scf02199g00008,
Peinf101Scf00288g13001, Peinf101Scf00067g05002, Peinf101Scf00469g02015, Peinf101Scf00572g02006, Peinf101Scf00889g03035, Peinf101Scf00268g00001, Peinf101Scf02008g01026, Peinf101Scf00428g00006, Peinf101Scf01164g03015, Peinf101Scf00129g04020, Peinf101Scf00125g05018, Peinf101Scf01174g09006, Peinf101Scf00295g06016, Peinf101Scf00122g05028, Peinf101Scf00441g02012, Peinf101Scf01648g05024, Peinf101Scf01533g02037, Peinf101Scf02395g02039, Peinf101Ctg13452400g00001, Peinf101Scf01468g09007, Peinf101Scf01630g00001, Peinf101Scf00960g03008, Peinf101Scf03525g01026, Peinf101Scf00476g13008, Peinf101Scf01031g00008,
Peinf101Scf00408g15016, Peinf101Scf00562g02021, Peinf101Scf00745g00016, Peinf101Scf00086g03003, Peinf101Scf00408g01021, Peinf101Scf01142g04016, Peinf101Scf01969g06030, Peinf101Scf00823g13046, Peinf101Scf00363g05015, Peinf101Scf01021g07007, Peinf101Scf00446g00029, Peinf101Scf00757g00011, Peinf101Scf01632g06026, Peinf101Scf01482g11038, Peinf101Scf00872g15033, Peinf101Scf00303g14011, Peinf101Scf01409g00020, Peinf101Scf00540g05024, Peinf101Scf03679g05052, Peinf101Scf07783g00003, Peinf101Scf02518g00029, Peinf101Scf00500g16036, Peinf101Scf01961g01033, Peinf101Scf00575g03003, Peinf101Scf02279g04049,
Peinf101Scf00563g00014, Peinf101Scf01393g02016, Peinf101Scf01914g00003, Peinf101Scf01123g08005, Peinf101Scf01794g06016, Peinf101Scf00015g08025, Peinf101Scf00774g07001, Peinf101Scf03039g01018, Peinf101Scf02898g01024, Peinf101Scf14022g00001, Peinf101Scf00437g08009, Peinf101Scf00255t06025, Peinf101Scf00227g02017, Peinf101Scf02161g00045, Peinf101Scf00540g02015, Peinf101Scf01348g05006, Peinf101Scf00197g16021, Peinf101Scf00276g04036, Peinf101Scf00413g06002, Peinf101Scf00219g05010, Peinf101Scf03615g00007, Peinf101Scf00737g18010, Peinf101Scf00736g30023, Peinf101Scf00019g02024, Peinf101Scf00724g00017,
Peinf101Scf03636g00003, Peinf101Scf02318g06038, Peinf101Scf01294g06045, Peinf101Scf00001g06006, Peinf101Scf00255g08022, Peinf101Scf00079g00020, Peinf101Scf00870g00030, Peinf101Scf01153g04001, Peinf101Scf01645g01011, Peinf101Scf00232g04012, Peinf101Scf01444g00019, Peinf101Scf00947g05005, Peinf101Scf00734g00018, Peinf101Scf00019g11020, Peinf101Scf01841g00002, Peinf101Scf00771g00016, Peinf101Scf00122g06030, Peinf101Scf00373g21023, Peinf101Scf00011g01021, Peinf101Scf01057g03030, Peinf101Scf01178g01013, Peinf101Scf01278g09076, Peinf101Scf02332g01017, Peinf101Scf00086g05006, Peinf101Scf05495g00034,
Peinf101Scf00015g00001, Peinf101Scf01875g01010, Peinf101Scf02160g01026, Peinf101Scf00557g06014, Peinf101Scf01294g07090, Peinf101Scf02339g10033, Peinf101Scf00714g04002, Peinf101Scf01035g04028, Peinf101Scf00094g05010, Peinf101Scf02571g00011, Peinf101Scf00405g16003, Peinf101Scf01192g04045, Peinf101Scf06303g00005, Peinf101Scf03425g00014, Peinf101Scf00062g01003, Peinf101Scf00732g00006, Peinf101Scf00303g09018, Peinf101Scf00255t06021, Peinf101Scf01254g03003, Peinf101Scf00255t06007, Peinf101Scf00255t06012, Peinf101Scf00620g01019, Peinf101Scf00540g08031, Peinf101Scf01077g19020, Peinf101Scf00001g17025,
Peinf101Scf00244t06001, Peinf101Scf00962g19018, Peinf101Scf02495g00004, Peinf101Scf01254t10001, Peinf101Scf02382g02036, Peinf101Scf06989g00004, Peinf101Scf00120g02022, Peinf101Scf00661g05050, Peinf101Scf01177g06003, Peinf101Scf01155g01018, Peinf101Scf00506g10028, Peinf101Scf00499g00023, Peinf101Scf01533g01051, Peinf101Scf06697g00001, Peinf101Scf01180g02016, Peinf101Scf01602g02010, Peinf101Scf00898g05033, Peinf101Scf00512g14003, Peinf101Scf00318g06010, Peinf101Scf01933g03020, Peinf101Scf00038g02009, Peinf101Scf00373t21001, Peinf101Scf00360g02024, Peinf101Scf00138g03023, Peinf101Scf01593g04014,
Peinf101Scf03573g00017, Peinf101Scf00586g08014, Peinf101Scf02573g00022, Peinf101Scf00372g05018, Peinf101Scf00173g03014, Peinf101Scf00974g19008, Peinf101Scf03472g00004, Peinf101Scf00614g00012, Peinf101Scf00357g06030, Peinf101Scf00363g07031, Peinf101Scf00655g15010, Peinf101Scf00597g00024, Peinf101Scf02339g01033, Peinf101Scf01142g05036, Peinf101Scf04235g00027, Peinf101Scf00883g08012, Peinf101Scf01836g07020, Peinf101Scf00848g05002, Peinf101Scf00264g08021, Peinf101Scf00013g07018, Peinf101Scf02720g00005, Peinf101Scf00605g00020, Peinf101Scf00576g02019, Peinf101Scf00324g02016, Peinf101Scf00014g09001,
Peinf101Scf00476g13002, Peinf101Scf01439g00018, Peinf101Scf00418g11030, Peinf101Scf01241g11004, Peinf101Scf00890g09019, Peinf101Scf02178g00005, Peinf101Scf03933g00015, Peinf101Scf06527g00026, Peinf101Scf00019g09007, Peinf101Scf03307g00032, Peinf101Scf00258g17001, Peinf101Scf00650g07032, Peinf101Scf02360g01034, Peinf101Ctg13548214g00002, Peinf101Scf03205g00004, Peinf101Scf00778g18003, Peinf101Scf00476g12016, Peinf101Scf00969g05022, Peinf101Scf00364g01021, Peinf101Scf01230g00016, Peinf101Scf00180g02025, Peinf101Scf00445g20015, Peinf101Scf01520t00001, Peinf101Scf02573g01016, Peinf101Scf01522g00005,
Peinf101Scf00339g00004, Peinf101Scf02695g00031, Peinf101Scf00015g12017, Peinf101Scf00650g14036, Peinf101Scf00219t02001, Peinf101Scf00330g10031, Peinf101Scf00034g02007, Peinf101Scf00121g09007, Peinf101Scf00107g00019, Peinf101Scf00889g07043, Peinf101Scf00664g01024, Peinf101Scf00778g02002, Peinf101Scf00373g28013, Peinf101Scf00879g04012, Peinf101Scf01509g00007, Peinf101Scf01632g02013, Peinf101Scf01103g05019, Peinf101Scf00255t06031, Peinf101Scf00620g05008, Peinf101Scf03679g05049, Peinf101Scf00167g06017, Peinf101Scf01786g08026, Peinf101Scf02920g01013, Peinf101Scf01875g01008, Peinf101Scf01533g01036,
Peinf101Scf00057g05010, Peinf101Scf02216g00013, Peinf101Scf01632g04028, Peinf101Scf02016g05052, Peinf101Scf00122g00012, Peinf101Scf00101g03005, Peinf101Scf01889g10030, Peinf101Scf01203g11017, Peinf101Scf02353g00016, Peinf101Scf00239g14014, Peinf101Scf00118g05009, Peinf101Scf02757g01044, Peinf101Scf00575g05025, Peinf101Scf01073g01005, Peinf101Scf02668g00018, Peinf101Scf00393g01002, Peinf101Scf00384g00012, Peinf101Scf01241g01014, Peinf101Scf02008g04022, Peinf101Scf01035g01031, Peinf101Scf02631g05035, Peinf101Scf00035g04014, Peinf101Scf01180g00014, Peinf101Scf00180g00007, Peinf101Scf03430g00012,
Peinf101Scf01061g09010, Peinf101Scf00830g01012, Peinf101Scf01853g01016, Peinf101Scf00475g22020, Peinf101Scf02451g00004, Peinf101Scf00980g00012, Peinf101Scf00197g05014, Peinf101Scf00600g05003, Peinf101Scf00734g00017, Peinf101Scf01889g16046, Peinf101Scf00559g05002, Peinf101Scf00197g12027, Peinf101Scf00137g01019, Peinf101Scf01160g00006, Peinf101Scf00400t06001, Peinf101Scf00198g00004, Peinf101Scf00001g04004, Peinf101Scf00122g05033, Peinf101Scf07050g00010, Peinf101Scf02382g07034, Peinf101Scf00974g02016, Peinf101Scf00590g32005, Peinf101Scf00482g02016, Peinf101Scf01498g00008, Peinf101Scf02467g00005,
Peinf101Scf00539g05009, Peinf101Scf01329g09014, Peinf101Scf00267g00003, Peinf101Scf00223g02011, Peinf101Scf00261g11017, Peinf101Scf00168g05017, Peinf101Scf01272g05023, Peinf101Scf01734g02028, Peinf101Scf00562g03001, Peinf101Scf00571g04010, Peinf101Scf02048g00003, Peinf101Scf00167g04013, Peinf101Scf00476g08023, Peinf101Scf00276g00016, Peinf101Scf02943t00001, Peinf101Scf00702g07015, Peinf101Scf01063g09010, Peinf101Scf01988g03004, Peinf101Scf02616g00010, Peinf101Scf01608t01002, Peinf101Scf00068g06010, Peinf101Scf00590g15011, Peinf101Scf00070g04005, Peinf101Scf00756g01024, Peinf101Scf01203g13024,
Peinf101Scf00498g08026, Peinf101Scf01775g01024, Peinf101Scf20790g00003, Peinf101Scf00564g06021, Peinf101Scf00187g05002, Peinf101Scf07173g00030, Peinf101Scf00633g06020, Peinf101Scf03555g01023, Peinf101Scf00495g00013, Peinf101Scf04293g00005, Peinf101Scf00244g02003, Peinf101Scf01175g02014, Peinf101Scf00266g00001, Peinf101Scf00073g18007, Peinf101Scf01985g03025, Peinf101Scf01533g01039, Peinf101Scf02382g02042, Peinf101Scf04269g00024, Peinf101Scf00439g04013, Peinf101Scf02537g00003, Peinf101Scf01050t05003, Peinf101Scf00797g12004, Peinf101Scf05465g00001, Peinf101Scf00571g10009, Peinf101Scf01997g00005,
Peinf101Scf00013g11020, Peinf101Scf00487g18015, Peinf101Scf02381g00014, Peinf101Scf05374g00003, Peinf101Scf00468g02024, Peinf101Scf00973g02006, Peinf101Scf05577g00014, Peinf101Scf01183g00010, Peinf101Scf00714g07012, Peinf101Scf00613g00020, Peinf101Scf00187g03018, Peinf101Ctg13518254g00001, Peinf101Scf00310g05003, Peinf101Scf00793g11005, Peinf101Scf00469g03011, Peinf101Scf19161g00004, Peinf101Scf00444g14001, Peinf101Scf00445g23011, Peinf101Scf00358t01001, Peinf101Scf00255t06019, Peinf101Scf01853g00003, Peinf101Scf00782g13019, Peinf101Scf02480g00012, Peinf101Ctg13723106g00002, Peinf101Scf02263g00002,
Peinf101Scf00321g00020, Peinf101Scf01666g01017, Peinf101Scf00255t06005, Peinf101Scf00590g43013, Peinf101Scf01539g00007, Peinf101Scf00559g17005, Peinf101Scf12314g00002, Peinf101Scf01184g03016, Peinf101Scf00821g02023, Peinf101Scf00590g24018, Peinf101Scf00973g02017, Peinf101Scf00815g08012, Peinf101Scf01307g03001, Peinf101Scf00500g03036, Peinf101Scf01482g05046, Peinf101Scf00030g02009, Peinf101Scf00076g14015, Peinf101Scf06840g00008, Peinf101Scf00175g11021, Peinf101Scf00160g09009, Peinf101Scf00753g01018, Peinf101Scf00232g09031, Peinf101Scf00192g04010, Peinf101Scf00809t02002, Peinf101Scf02395g03053,
Peinf101Ctg13502388g00001, Peinf101Scf00578g00008, Peinf101Scf00058g02002, Peinf101Scf00418g03008, Peinf101Scf00723g07001, Peinf101Scf01166g03014, Peinf101Scf00959g03008, Peinf101Scf01294g07016, Peinf101Scf00782g07019, Peinf101Scf04519t01002, Peinf101Scf00239g04023, Peinf101Scf01803g02002, Peinf101Scf00519g01011, Peinf101Scf02559g00007, Peinf101Scf00665g00025, Peinf101Scf00665g18017, Peinf101Scf00129g01021, Peinf101Scf00961g11013, Peinf101Scf01033g03012, Peinf101Scf00330g00018, Peinf101Scf01632g01002, Peinf101Scf00149g00010, Peinf101Scf02410g00009, Peinf101Scf02757g01027, Peinf101Scf00737g08012,
Peinf101Scf00728g05009, Peinf101Scf00255t06024, Peinf101Scf00968g01003, Peinf101Scf03526g00005, Peinf101Scf00650g13034, Peinf101Scf01186g02026, Peinf101Scf00822g00018, Peinf101Scf02318g03012, Peinf101Scf00395g00030, Peinf101Scf00384g08035, Peinf101Scf02008g02031, Peinf101Ctg13387994g00003, Peinf101Scf01164g03016, Peinf101Scf00258g18002, Peinf101Scf00252g03015, Peinf101Scf00207g04001, Peinf101Scf03137g00003, Peinf101Scf01482g15007, Peinf101Scf01586g02005, Peinf101Scf03382g00056, Peinf101Scf05095g01042, Peinf101Scf01691g03012, Peinf101Scf00060g01011, Peinf101Scf00351g06014, Peinf101Scf03844g00005,
Peinf101Scf00418g11025, Peinf101Scf00403g09009, Peinf101Scf00650g04003, Peinf101Scf01035g00027, Peinf101Scf00962g19012, Peinf101Scf01556g10032, Peinf101Scf02008g01031, Peinf101Scf01329g09015, Peinf101Scf03525g01028, Peinf101Scf00445g15002, Peinf101Scf00504t04001, Peinf101Scf01317g11021, Peinf101Scf09753g00010, Peinf101Scf00056g04013, Peinf101Scf00898g02009, Peinf101Scf02591g00030, Peinf101Scf04259g00013, Peinf101Scf00373g12022, Peinf101Scf00482g08073, Peinf101Scf00453g00012, Peinf101Scf15421g00007, Peinf101Scf02496g00035, Peinf101Scf03768g00015, Peinf101Scf00959g00005, Peinf101Scf01175t02001,
Peinf101Scf00889t08001, Peinf101Scf03855g00029, Peinf101Scf00500g08031, Peinf101Scf01932g03025, Peinf101Scf00969g07006, Peinf101Scf00235g11015, Peinf101Scf00962g14028, Peinf101Scf00195g06004, Peinf101Scf01110g03014, Peinf101Scf04017g00031, Peinf101Scf01743g01010, Peinf101Scf02668g00013, Peinf101Scf04072g01004, Peinf101Scf00753g08021, Peinf101Scf01142g09036, Peinf101Scf04640g00003, Peinf101Scf01241g14009, Peinf101Scf00835g10035, Peinf101Scf04519g01022, Peinf101Scf00594g21020, Peinf101Scf01553g03017, Peinf101Scf02160g03035, Peinf101Scf00195t10002, Peinf101Scf00537g15010, Peinf101Scf01118g13018,
Peinf101Scf00540g08039, Peinf101Scf05184g00015, Peinf101Scf02728g00039, Peinf101Scf01482g15032, Peinf101Scf00135g00019, Peinf101Scf01543g00042, Peinf101Scf00191g09011, Peinf101Scf00680g07024, Peinf101Scf00357g00004, Peinf101Scf00962g26065, Peinf101Scf02318g10038, Peinf101Scf00931t05001, Peinf101Scf01044g02005, Peinf101Scf00184g03037, Peinf101Scf01775g06028, Peinf101Scf00559g17002, Peinf101Scf01245g03024, Peinf101Scf01180g07039, Peinf101Scf00255g06036, Peinf101Scf00085g21007, Peinf101Scf00829g00005, Peinf101Scf01751g01014, Peinf101Scf00255g04036, Peinf101Scf00540g00007, Peinf101Scf00236g00016,
Peinf101Scf00335g13003, Peinf101Scf00544g01022, Peinf101Scf00385g02006, Peinf101Scf04120g00002, Peinf101Scf01824g00023, Peinf101Scf01538t01001, Peinf101Scf01850g03020, Peinf101Scf00203g00011, Peinf101Scf01136g00001, Peinf101Scf00633g01023, Peinf101Scf04294g00007, Peinf101Scf00585g00015, Peinf101Scf01533g03052, Peinf101Scf00665g06024, Peinf101Scf00003g02005, Peinf101Scf00470g01013, Peinf101Scf00310t07001, Peinf101Scf01631g01036, Peinf101Scf04017g00016, Peinf101Scf01482g01017, Peinf101Scf00443g06004, Peinf101Scf01279g02010, Peinf101Scf00442g06064, Peinf101Scf00665g17027, Peinf101Scf00803t00001,
Peinf101Scf07239g00019, Peinf101Scf01393g01001, Peinf101Scf00652g09011, Peinf101Scf00187g04016, Peinf101Scf00082g23020, Peinf101Scf01208g02029, Peinf101Scf00540g07037, Peinf101Scf00330g03005, Peinf101Scf00445g14005, Peinf101Scf00039g22001, Peinf101Scf20573g00009, Peinf101Scf00022g03030, Peinf101Scf01648g06018, Peinf101Scf01295g00017, Peinf101Scf02373g00006, Peinf101Scf00482g06040, Peinf101Scf01786t02001, Peinf101Scf00034g10011, Peinf101Scf02107g01014, Peinf101Scf00116g10025, Peinf101Scf00962g18042, Peinf101Scf00837g05008, Peinf101Scf00222g00004, Peinf101Scf00610g08019, Peinf101Scf17605g00003,
Peinf101Scf01267g01035, Peinf101Scf00077g05018, Peinf101Scf01430g00030, Peinf101Scf00101g05055, Peinf101Scf03646g00005, Peinf101Scf01648g02011, Peinf101Scf00871g07026, Peinf101Scf03428g00003, Peinf101Scf01844g09014, Peinf101Scf05168g00058, Peinf101Scf00600g01001, Peinf101Scf00650g21043, Peinf101Scf01079g01012, Peinf101Scf01107g00008, Peinf101Scf00231g17022, Peinf101Scf00073t18002, Peinf101Scf01202g03006, Peinf101Scf00692g09015, Peinf101Ctg13419992g00002, Peinf101Scf02792g00017, Peinf101Scf02695g00026, Peinf101Scf01200g01003, Peinf101Scf00236g00006, Peinf101Scf01894g00003, Peinf101Scf00810g01017,
Peinf101Scf00244g11013, Peinf101Scf05409g00005, Peinf101Scf00938g03009, Peinf101Scf00085t20001, Peinf101Scf00395g05049, Peinf101Scf00150g09029, Peinf101Scf00928g09007, Peinf101Scf02764g00027, Peinf101Scf00968g09032, Peinf101Scf00506g07003, Peinf101Scf05255g00005, Peinf101Scf02382g02007, Peinf101Scf03351g00005, Peinf101Scf00458g03031, Peinf101Scf01317g07021, Peinf101Scf00244g05013, Peinf101Scf02089g02020, Peinf101Scf00439g02016, Peinf101Scf02087g00008, Peinf101Scf00846g00024, Peinf101Scf00750g06042, Peinf101Scf00132g03011, Peinf101Scf00175g00002, Peinf101Scf00406g02010, Peinf101Scf00439g01003,
Peinf101Scf00677g10009, Peinf101Scf00461g06029, Peinf101Scf08155g00008, Peinf101Scf01093g10008, Peinf101Scf00408g16008, Peinf101Scf00232g09023, Peinf101Scf01666g01006, Peinf101Scf02259g00002, Peinf101Scf01099t03001, Peinf101Scf03526t01001, Peinf101Scf00217g06025, Peinf101Scf01037g00014, Peinf101Scf01119g08004, Peinf101Scf01903g00015, Peinf101Scf04366g00011, Peinf101Scf01427g07026, Peinf101Scf13018g00005, Peinf101Scf00218g02003, Peinf101Scf02476g00008, Peinf101Scf00620t04001, Peinf101Scf01659g01016, Peinf101Scf04825g00005, Peinf101Scf01180g07041, Peinf101Scf00022g02023, Peinf101Scf01402g00014,
Peinf101Scf01163g00015, Peinf101Scf00146g07027, Peinf101Scf02974g02030, Peinf101Scf00032g00004, Peinf101Scf00657g03026, Peinf101Scf00471t15001, Peinf101Scf00594g12001, Peinf101Scf02216g00012, Peinf101Scf00400g08017, Peinf101Scf00713g06009, Peinf101Scf01504g00002, Peinf101Scf00867g03013, Peinf101Scf06781g00003, Peinf101Scf04901g00012, Peinf101Scf00962g21029, Peinf101Scf01306g01029, Peinf101Scf01482g03020, Peinf101Ctg13644451g00003, Peinf101Scf02288g04004, Peinf101Scf03679g04035, Peinf101Scf01168g03002, Peinf101Scf00914g01016, Peinf101Scf01030g05019, Peinf101Scf01035g06063, Peinf101Scf01063g13015,
Peinf101Scf02037g03005, Peinf101Scf01271g01032, Peinf101Scf00438g01021, Peinf101Scf03137g00036, Peinf101Scf01192g03029, Peinf101Scf01539g04008, Peinf101Scf01969g02031, Peinf101Scf00376g02020, Peinf101Scf04373g00037, Peinf101Scf02522g00029, Peinf101Scf01380g07018, Peinf101Scf01470g04007, Peinf101Scf01077g20030, Peinf101Scf00962g09023, Peinf101Scf00959g07010, Peinf101Scf02268g00011, Peinf101Scf01426g00001, Peinf101Scf04218g02002, Peinf101Scf00840g00013, Peinf101Scf01186g02027, Peinf101Scf03039g06040, Peinf101Scf00276g07025, Peinf101Scf00906g04004, Peinf101Scf00978g04017, Peinf101Scf00792g06031,
Peinf101Scf00032g07010, Peinf101Scf00395g02017, Peinf101Scf02382g02034, Peinf101Scf00359g08035, Peinf101Scf01284g01007, Peinf101Scf00558g08003, Peinf101Scf00042g03012, Peinf101Scf00930g14007, Peinf101Scf02695g02048, Peinf101Scf00318g07020, Peinf101Scf02201g00004, Peinf101Scf00443t18001, Peinf101Scf01016g05002, Peinf101Scf00500t15002, Peinf101Scf07352g00012, Peinf101Scf00543g08013, Peinf101Scf00461g04028, Peinf101Scf02259g00016, Peinf101Scf00973g04010, Peinf101Scf00782g17041, Peinf101Scf00925g19004, Peinf101Scf05953g00023, Peinf101Scf01380g05041, Peinf101Scf00225g02002, Peinf101Scf00487g14009,
Peinf101Scf00040g06001, Peinf101Scf01468g07040, Peinf101Scf00265g00032, Peinf101Scf00558g00011, Peinf101Scf00295g01020, Peinf101Scf00445g02019, Peinf101Scf00386g07018, Peinf101Scf01499g00003, Peinf101Scf00255t06029, Peinf101Scf02593g01040, Peinf101Scf01947g01054, Peinf101Scf02042g00041, Peinf101Scf02326g02034, Peinf101Scf00548g00013, Peinf101Scf00650g12030, Peinf101Scf03995g00002, Peinf101Scf01436g09023, Peinf101Scf00835g07013, Peinf101Scf00978t01001, Peinf101Scf00019g13014, Peinf101Scf01491g00008, Peinf101Scf15337g00003, Peinf101Scf00071g01016, Peinf101Scf02206g02020, Peinf101Scf01201g01019,
Peinf101Scf00969g01022, Peinf101Scf00666t01002, Peinf101Scf01833g01012, Peinf101Ctg13328792g00004, Peinf101Scf00205g06013, Peinf101Scf00150g02015, Peinf101Scf04017g01010, Peinf101Scf00298g00002, Peinf101Scf01164g01019, Peinf101Scf02422g01011, Peinf101Scf02292g05001, Peinf101Scf00400g05001, Peinf101Scf00204g10013, Peinf101Scf02288g00009, Peinf101Scf00363g01003, Peinf101Scf01822g00005, Peinf101Scf00679g12015, Peinf101Scf00197g02009, Peinf101Scf00905g00011, Peinf101Scf02107g01017, Peinf101Scf00107t05001, Peinf101Scf05363g00062, Peinf101Scf00496t00002, Peinf101Scf20713t00001, Peinf101Scf01380g04029,
Peinf101Scf02757g02027, Peinf101Scf04312g00003, Peinf101Scf00056g01015, Peinf101Scf01482g04009, Peinf101Scf04218g02008, Peinf101Scf00947g02007, Peinf101Scf08481t00001, Peinf101Scf01945g03022, Peinf101Scf01234g09001, Peinf101Scf00361g09001, Peinf101Scf02395t02001, Peinf101Scf02908g00005, Peinf101Scf01043g05003, Peinf101Scf04950g00002, Peinf101Scf00023g03009, Peinf101Scf00552g03010, Peinf101Scf00962g00018, Peinf101Scf00277g10001, Peinf101Scf01272g04018, Peinf101Scf00686g02055, Peinf101Scf00439g00012, Peinf101Scf00418g10012, Peinf101Scf03029g01022, Peinf101Scf00655g04028, Peinf101Scf02318g06027,
Peinf101Scf00736g13014, Peinf101Scf00487g02002, Peinf101Scf00957g02022, Peinf101Scf01503g01019, Peinf101Scf00571g12005, Peinf101Scf01198g00018, Peinf101Scf02326g02010, Peinf101Scf00469g05006, Peinf101Scf02102g00013, Peinf101Scf00149g02001, Peinf101Scf00062g05005, Peinf101Scf01416g03010, Peinf101Scf00584g00003, Peinf101Scf14827g00005, Peinf101Scf00222g04010, Peinf101Scf03051g01021, Peinf101Scf01278g05026, Peinf101Scf01822g00006, Peinf101Scf00265g00022, Peinf101Scf00255g02002, Peinf101Scf00400g05023, Peinf101Scf02661g01011, Peinf101Scf01155g03006, Peinf101Scf00736g05004, Peinf101Scf00782g14006
